Lipid IV(A) biosynthesis in Selaginella moellendorffii

Class: Glycolipid biosynthesis. Proteins placed by automatic annotation (unreviewed entries).

Sub-pathway: lipid IV(A) from (3R)-3-hydroxytetradecanoyl-[acyl-carrier-protein] and UDP-N-acetyl-alpha-D-glucosamine
Step 2 of 6: UDP-3-O-acyl-N-acetylglucosamine deacetylase (EC 3.5.1.108). Genes: SELMODRAFT_117127 (D8SHE4), SELMODRAFT_132763 (D8T5N1)
  a UDP-3-O-[(3R)-3-hydroxyacyl]-N-acetyl-alpha-D-glucosamine + H2O = a UDP-3-O-[(3R)-3-hydroxyacyl]-alpha-D-glucosamine + acetate [RHEA:67816]

Not placed at a step:
Other members. Genes: SELMODRAFT_73554 (D8QQP3), SELMODRAFT_168973 (D8R888)
